Actinobacillus pleuropneumoniae ZJXS2022

Carbohydrate-active enzymes of this genome, by CAZy family (locus or protein name [GenBank protein]).
Taxonomy ID: 715
Lineage: cellular organisms; Bacteria; Pseudomonadati; Pseudomonadota; Gammaproteobacteria; Pasteurellales; Pasteurellaceae; Actinobacillus
Glycoside Hydrolases (GH) in 15 proteins; GlycosylTransferases (GT) in 38 proteins; Carbohydrate Esterases (CE) in 3 proteins; Carbohydrate-Binding Modules (CBM) in 7 proteins

GH2
  VOA82_05545 [XEC54662.1]
GH3
  VOA82_06100 (NagZ) [XEC54767.1]
GH19
  VOA82_01990 [XEC56096.1]
GH20
  VOA82_06020 [XEC54751.1]
GH23
  VOA82_09825 (MltC) [XEC55432.1]
  VOA82_07705 (MltF) [XEC55061.1]
  VOA82_03645 [XEC56411.1]
GH32
  VOA82_11390 [XEC55715.1]
GH77
  VOA82_06975 (MalQ) [XEC54931.1]
GH102
  VOA82_04385 (MltA) [XEC56546.1]
GH103
  VOA82_03415 [XEC56366.1]
GHnc
  VOA82_10225 (MltG) [XEC55506.1]
GT2
  VOA82_05690 [XEC54687.1]
  VOA82_02260 [XEC56147.1]
  VOA82_05685 [XEC54686.1]
  VOA82_08300 [XEC55168.1]
  VOA82_08965 [XEC55277.1]
  VOA82_10820 (PgaC) [XEC55610.1]
  VOA82_10175 [XEC55496.1]
GT4
  VOA82_09240 [XEC55327.1]
  VOA82_08305 [XEC55169.1]
GT5
  VOA82_02620 (GlgA) [XEC56217.1]
GT9
  VOA82_00955 [XEC55909.1]
  VOA82_07970 (WaaF) [XEC55106.1]
  VOA82_05470 [XEC54648.1]
  VOA82_07965 (RfaC) [XEC55105.1]
  VOA82_02250 [XEC56145.1]
GT19
  VOA82_00035 (LpxB) [XEC55733.1]
GT25
  VOA82_05475 [XEC54649.1]
  VOA82_05700 [XEC54689.1]
GT26
  VOA82_08765 (WecG) [XEC55245.1]
GT28
  VOA82_00090 (MurG) [XEC55744.1]
GT30
  VOA82_06475 (WaaA) [XEC56766.1]
GT32
  VOA82_10520 [XEC55555.1]
GT35
  VOA82_06935 (GlgP) [XEC54923.1]
  VOA82_02615 [XEC56216.1]
GT41
  VOA82_09245 [XEC55328.1]
GT51
  VOA82_10265 (MrcB) [XEC55511.1]
  VOA82_01005 [XEC55919.1]
  VOA82_02855 (MtgA) [XEC56264.1]
GT56
  VOA82_08775 [XEC55247.1]
GT107+GT107
  VOA82_09565 [XEC55385.1]
GT111
  VOA82_08310 [XEC55170.1]
GT113
  VOA82_08295 [XEC55167.1]
GT119
  VOA82_00085 (FtsW) [XEC55743.1]
  VOA82_09060 (RodA) [XEC55296.1]
GT120
  VOA82_08770 (WzyE) [XEC55246.1]
GT121
  VOA82_06480 [XEC54836.1]
GT129
  VOA82_05695 [XEC54688.1]
GT131
  VOA82_08290 (fragment) [XEC55166.1]
CE4+GH153
  VOA82_10815 (PgaB) [XEC55609.1]
CE9
  VOA82_09915 (NagA) [XEC55445.1]
CE11
  VOA82_00120 (LpxC) [XEC55750.1]
CBM13
  VOA82_10940 [XEC55633.1]
CBM48+GH13
  VOA82_02630 (GlgX) [XEC56219.1]
  VOA82_02635 (GlgB) [XEC56220.1]
CBM50
  VOA82_10850 [XEC55616.1]
  VOA82_06455 [XEC54832.1]
  VOA82_10860 [XEC55618.1]
  VOA82_08500 (LysM) [XEC55207.1]